Organism: Medicago truncatula
Source: MapMan bin assignment (PLAZA 5.0)

Genes assigned to this bin (2):
- Medtr4g056140
- Medtr8g019570

MapMan bin: Lipid metabolism > glycerolipid biosynthesis > triacylglycerol > phospholipid:diacylglycerol acyltransferase activities > phospholipid:diacylglycerol acyltransferase (PDAT)
Identifier: 5.2.3.2.1
Parent bin: Lipid metabolism > glycerolipid biosynthesis > triacylglycerol > phospholipid:diacylglycerol acyltransferase activities
